Phosphatidylinositol signaling pathway in Oceanodroma tethys

Class: Signal transduction. Proteins placed by automatic annotation (unreviewed entries).

Member. Genes: Inpp4a (HYDTET_R05078, A0A7K9MXH3)
  1D-myo-inositol 1,3,4-trisphosphate + H2O = 1D-myo-inositol 1,3-bisphosphate + phosphate [RHEA:43392]
  1D-myo-inositol 3,4-bisphosphate + H2O = 1D-myo-inositol 3-phosphate + phosphate [RHEA:43388]
